Organism: Schrenkiella parvula
Source: MapMan bin assignment (PLAZA 5.0)

Genes assigned to this bin (1):
- Sp6g17380

MapMan bin: Protein modification > glycosylation > N-linked glycosylation > complex N-glycan maturation > beta-1,2-xylosyltransferase
Identifier: 18.1.1.6.7
Parent bin: Protein modification > glycosylation > N-linked glycosylation > complex N-glycan maturation
